MapMan bin: Lipid metabolism > lipid trafficking > endoplasmic reticulum-plastid lipid transfer > phospholipid transverse translocation
Species: Malus domestica
Database: MapMan bin assignment (PLAZA 5.0)
Identifier: 5.8.2.1
Parent bin: Lipid metabolism > lipid trafficking > endoplasmic reticulum-plastid lipid transfer
Child terms with annotated genes: Lipid metabolism > lipid trafficking > endoplasmic reticulum-plastid lipid transfer > phospholipid transverse translocation > ALA-ALIS flippase complex (24); Lipid metabolism > lipid trafficking > endoplasmic reticulum-plastid lipid transfer > phospholipid transverse translocation > phospholipid scramblase (2)

Lipid metabolism > lipid trafficking > endoplasmic reticulum-plastid lipid transfer > phospholipid transverse translocation > ALA-ALIS flippase complex (24):
MD02G1263000, MD04G1175700, MD05G1238200, MD05G1280600, MD06G1209100, MD07G1054900, MD07G1056900, MD07G1057000, MD09G1032100, MD09G1190200, MD09G1243400, MD09G1280100, MD10G1216500, MD10G1238400, MD12G1190000, MD13G1050400, MD13G1083400, MD14G1219500, MD16G1051100, MD16G1082100, MD17G1033800, MD17G1173300, MD17G1235400, MD17G1286800

Lipid metabolism > lipid trafficking > endoplasmic reticulum-plastid lipid transfer > phospholipid transverse translocation > phospholipid scramblase (2):
MD07G1305800, MD01G1233700
